Pyrimidine metabolism in Mycobacterium heraklionense
Subsystem of 512402.5 (emmamglass/ProbioticsAndWomensHealth), a genome-scale metabolic model of Mycobacterium heraklionense. It holds 46 reactions and 59 genes.
The model file names no subsystems; reactions are grouped by the subsystem or pathway that their identifiers have in BiGG, VMH, KEGG or MetaCyc, so a group may be only a fragment of its pathway.
Identifiers like mhib:MHIB_17630 are KEGG genes, often of other species, which seem to stand in for this genome's matching genes.

- H2O + 2 ATP + L-Glutamine + H2CO3 => Carbamoylphosphate + 2 ADP + Phosphate + L-Glutamate + 2 H+ in the cytosol. CARBPSYN-RXN (EC 6.3.5.5), encoded by mhib:MHIB_17630 or haxi:HAALTHF_04080n or fsy:FsymDg_3316 or mmin:MMIN_00170.
- L-Aspartate + Carbamoylphosphate => Phosphate + H+ + N-Carbamoyl-L-aspartate in the cytosol. ASPCARBTRANS-RXN (EC 2.1.3.2), encoded by mmin:MMIN_00200.
- N-Carbamoyl-L-aspartate + H+ <=> H2O + S-Dihydroorotate in the cytosol. Dihydroorotase (EC 3.5.2.3), encoded by mmin:MMIN_00190 or chre:IE160_06095.
- S-Dihydroorotate + Chinone <=> Orotate + Quinol in the cytosol. (S)-dihydroorotate:quinone oxidoreductase (EC 1.3.5.2), encoded by mhib:MHIB_12020.
- PPi + H+ + Orotidylic acid <=> PRPP + Orotate in the cytosol. OPRT (EC 2.4.2.10), encoded by mhib:MHIB_38790.
- Uracil + PRPP => PPi + H+ + UMP in the cytosol. UMP diphosphorylase (EC 2.4.2.9), encoded by mmin:MMIN_00210 or mmin:MMIN_08150.
- H2O + UMP => Uridine + Phosphate in the cytosol. Rxnqt-4150 (EC 3.1.3.5), encoded by bana:BARAN1_0251.
- H2O + H+ + Cytidine <=> NH3 + Uridine in the cytosol. Cytidine Deaminase (EC 3.5.4.5), encoded by mmin:MMIN_08230 or dau:Daud_2046.
- ATP + H+ + UMP <=> ADP + UDP in the cytosol. Ump Kinase (EC 2.7.4.14, 2.7.4.22, 2.7.4.4), encoded by mmin:MMIN_03010 or mhib:MHIB_13150.
- Orotidylic acid + H+ => CO2 + UMP in the cytosol. ODCase (EC 4.1.1.23), encoded by mhib:MHIB_17620.
- UppppU + H2O => UTP + H+ + UMP in the cytosol. P1,P4-Bis(5'-Uridyl)-Tetraphosphate Uridylohydrolase (EC 3.6.1.17), encoded by lhe:lhv_0501 or ruk:A4V00_00475.
- CTP + H2O + H+ <=> UTP + NH3 in the cytosol. CTP aminohydrolase (EC 3.5.4.13), encoded by mhib:MHIB_38440.
- H2O + ATP + L-Glutamine + UTP => ADP + Phosphate + L-Glutamate + CTP + 2 H+ in the cytosol. CTP synthase (EC 6.3.4.2), encoded by mhib:MHIB_13070.
- ATP + CDP <=> ADP + CTP in the cytosol. ATP:CDP phosphotransferase (EC 2.7.4.6), encoded by mjd:JDM601_1462.
- ATP + NH3 + UTP => ADP + Phosphate + CTP + 2 H+ in the cytosol. Utp:Ammonia Ligase (Adp-Forming) (EC 6.3.4.2), encoded by mhib:MHIB_13070.
- ATP + UDP <=> ADP + UTP in the cytosol. ATP:UDP phosphotransferase (EC 2.7.4.6), encoded by mjd:JDM601_1462.
- dCMP + H2O => Deoxycytidine + Phosphate in the cytosol. 5'-Nucleotidase (Dcmp) (EC 3.1.3.-, 3.1.3.5), encoded by bana:BARAN1_0251.
- H2O + H+ + Deoxycytidine <=> NH3 + Deoxyuridine in the cytosol. Deoxycytidine aminohydrolase (EC 3.5.4.14, 3.5.4.5), encoded by mmin:MMIN_08230 or dau:Daud_2046.
- Phosphate + Deoxyuridine <=> Uracil + deoxyribose-1-phosphate in the cytosol. deoxyuridine:orthophosphate 2-deoxy-D-ribosyltransferase (EC 2.4.2.1, 2.4.2.23, 2.4.2.3), encoded by mmin:MMIN_08220 or mhib:MHIB_25470.
- O2 + Uracil + FMNH2 => (2Z)-3-(carbamoylamino)prop-2-eneperoxoic acid + FMN in the cytosol. Uracil,Fmnh2:Oxygen Oxidoreductase (Uracil Hydroxylating, Ring-Opening) (EC 1.14.99.46), encoded by psea:WY02_01035 or avi:Avi_7126 or swi:Swit_4109 or yak:ACZ76_00785.
- H2O + (2Z)-3-(carbamoylamino)prop-2-eneperoxoic acid <=> (2Z)-3-aminoprop-2-eneperoxoic acid + H+ + Carbamate in the cytosol. (Z)-3-ureidoacrylate-peracid amidohydrolase (EC 3.5.1.-, 3.5.1.110), encoded by cai:Caci_8742.
- Uracil + ribose-5-phosphate <=> Pseudouridine 5'-phosphate + H2O in the cytosol. 5-ribosyluracil 5-phosphate synthetase (EC 3.2.-.-, 4.2.1.70), encoded by mjd:JDM601_1169.
- Phosphate + Thymidine <=> deoxyribose-1-phosphate + Thymine in the cytosol. Thymidine:Phosphate Deoxy-Alpha-D-Ribosyltransferase (EC 2.4.2.2, 2.4.2.4), encoded by mmin:MMIN_08220.
- 5-Methylcytosine + H2O + H+ <=> Thymine + NH3 in the cytosol. 5-Methylcytosine aminohydrolase (EC 3.5.4.1), encoded by sfa:Sfla_2548.
- H2O + CMP => Cytidine + Phosphate in the cytosol. Cytidine-5'-Monophosphate Phosphohydrolase (EC 3.1.3.5, 3.1.3.91), encoded by bana:BARAN1_0251.
- Hydracrylic acid + NADP <=> NADPH + H+ + 3-Oxopropanoate in the cytosol. 3-Hydroxypropionate:Nadp+ Oxidoreductase (EC 1.1.1.-, 1.1.1.298), encoded by slw:BRW62_03205 or brc:BCCGELA001_10820 or bdz:DOM22_06955 or cpra:CPter91_4156 or cari:FNU76_13920.
- (2Z)-3-aminoprop-2-enoate + H2O + H+ <=> 3-Oxopropanoate + NH3 in the cytosol. R09983 (EC 3.5.1.-), encoded by vap:Vapar_4841.
- Cytosine + H2O + H+ => NH3 + Uracil in the cytosol. Cytosine aminohydrolase (EC 3.5.4.1), encoded by sfa:Sfla_2548.
- 2'-Deoxy-5-hydroxymethylcytidine-5'-diphosphate + ATP <=> 2'-Deoxy-5-hydroxymethylcytidine-5'-triphosphate + ADP in the cytosol. Atp:2'-Deoxy-5-Hydroxymethylcytidine-5'-Diphosphate Phosphotransferase (EC 2.7.4.6), encoded by mjd:JDM601_1462.
- (2Z)-3-(carbamoylamino)prop-2-enoate + H2O => (2Z)-3-aminoprop-2-enoate + H+ + Carbamate in the cytosol. Ureidoacrylate Amidohydrolase (EC 3.5.1.110), encoded by cai:Caci_8742.
- ATP + CMP + H+ <=> ADP + CDP in the cytosol. Cytidylate Kinase (EC 2.7.4.14, 2.7.4.25), encoded by mhib:MHIB_13150.
- CDP + trdrd <=> dCDP + H2O + trdox in the cytosol. 2'-Deoxycytidine diphosphate:oxidized-thioredoxin 2'-oxidoreductase (EC 1.17.4.1), encoded by mter:4434518_02755 or jpo:G7058_09485 or mkr:MKOR_38700 or kbs:EPA93_32370 or mmin:MMIN_04990 or mmin:MMIN_04950.
- ATP + dCDP <=> ADP + dCTP in the cytosol. Dcdp Phosphotransferase (EC 2.7.4.6), encoded by mjd:JDM601_1462.
- dCTP + H2O + H+ <=> dUTP + NH3 in the cytosol. Dctp Deaminase (EC 3.5.4.13), encoded by mhib:MHIB_38440.
- H2O + dUTP => PPi + 2 H+ + dUMP in the cytosol. Dutp Pyrophosphatase (EC 3.6.1.19, 3.6.1.23), encoded by mmin:MMIN_26220 or mmin:MMIN_29410 or gct:GC56T3_0826 or mhib:MHIB_18890.
- dUMP + 5-10-Methylenetetrahydrofolate => dTMP + Dihydrofolate in the cytosol. 5,10-Methylenetetrahydrofolate:dUMP C-methyltransferase (EC 2.1.1.45), encoded by mhib:MHIB_19550.
- ATP + H+ + dTMP <=> dTDP + ADP in the cytosol. Thymidylate Kinase (EC 2.7.4.12, 2.7.4.13, 2.7.4.9), encoded by mmin:MMIN_07260 or ace:Acel_1971 or bsd:BLASA_0568.
- ATP + dTDP <=> ADP + TTP in the cytosol. Dtdp Phosphotransferase (EC 2.7.4.6), encoded by mjd:JDM601_1462.
- H2O + dTMP => Thymidine + Phosphate in the cytosol. 5'-nucleotidase (dTMP) (EC 3.1.3.35, 3.1.3.5), encoded by bana:BARAN1_0251.
- 5-10-Methylenetetrahydrofolate + dUMP + FADH2 <=> FAD + Tetrahydrofolate + dTMP in the cytosol. 5,10-Methylenetetrahydrofolate,Nadph:Dump C-Methyltransferase (EC 2.1.1.148), encoded by mmin:MMIN_02070.
- ATP + H+ + dUMP <=> ADP + dUDP in the cytosol. ATP:dUMP phosphotransferase (EC 2.7.4.4, 2.7.4.9), encoded by mmin:MMIN_07260 or ace:Acel_1971 or bsd:BLASA_0568.
- UDP + trdrd <=> dUDP + H2O + trdox in the cytosol. 2'-Deoxyuridine 5'-diphosphate:oxidized-thioredoxin (EC 1.17.4.1), encoded by mter:4434518_02755 or jpo:G7058_09485 or mkr:MKOR_38700 or kbs:EPA93_32370 or mmin:MMIN_04990 or mmin:MMIN_04950.
- ATP + dUDP <=> ADP + dUTP in the cytosol. Dudp Phosphotransferase (EC 2.7.4.6), encoded by mjd:JDM601_1462.
- trdox + NADPH + H+ <=> trdrd + NADP in the cytosol. Thioredoxin Reductase (Nadph) (EC 1.6.4.5, 1.8.1.9), encoded by mmin:MMIN_17430 or nad:NCTC11293_04798 or fll:EI427_00450 or moc:BB934_21815 or mhib:MHIB_16910 or cyj:Cyan7822_1813 or mauu:NCTC10437_03774.
- H2O + dUMP => Deoxyuridine + Phosphate in the cytosol. 5'-Nucleotidase (Dump) (EC 3.1.3.5), encoded by bana:BARAN1_0251.
- ATP + H+ + dCMP <=> ADP + dCDP in the cytosol. Cytidylate Kinase (EC 2.7.4.14, 2.7.4.25), encoded by mhib:MHIB_13150.

Genes: mhib:MHIB_12020, mmin:MMIN_00190, chre:IE160_06095, mmin:MMIN_17430, nad:NCTC11293_04798, fll:EI427_00450, moc:BB934_21815, mhib:MHIB_16910, cyj:Cyan7822_1813, mauu:NCTC10437_03774, mter:4434518_02755, jpo:G7058_09485, mkr:MKOR_38700, kbs:EPA93_32370, mmin:MMIN_04990, mmin:MMIN_04950, mhib:MHIB_38440, mhib:MHIB_17630, haxi:HAALTHF_04080n, fsy:FsymDg_3316, mmin:MMIN_00170, mhib:MHIB_17620, mhib:MHIB_19550, mmin:MMIN_00210, mmin:MMIN_08150, mmin:MMIN_07260, ace:Acel_1971, bsd:BLASA_0568, lhe:lhv_0501, ruk:A4V00_00475, vap:Vapar_4841, psea:WY02_01035, avi:Avi_7126, swi:Swit_4109, yak:ACZ76_00785, bana:BARAN1_0251, mmin:MMIN_03010, mhib:MHIB_13150, slw:BRW62_03205, brc:BCCGELA001_10820, bdz:DOM22_06955, cpra:CPter91_4156, cari:FNU76_13920, mhib:MHIB_38790, mmin:MMIN_00200, sfa:Sfla_2548, mmin:MMIN_26220, mmin:MMIN_29410, gct:GC56T3_0826, mhib:MHIB_18890, mhib:MHIB_13070, mjd:JDM601_1462, cai:Caci_8742, mmin:MMIN_08230, dau:Daud_2046, mmin:MMIN_02070, mmin:MMIN_08220, mhib:MHIB_25470, mjd:JDM601_1169